One subsystem of EMBL GEMs Bifidobacterium cuniculi LMG 10738, a genome-scale metabolic model of Bifidobacterium cuniculi LMG 10738: 24 reactions and 24 genes.
The model file names no subsystems; reactions are grouped by the subsystem or pathway that their identifiers have in BiGG, VMH, KEGG or MetaCyc, so a group may be only a fragment of its pathway.

1. Adenylosuccinate synthase, EC 6.3.4.4
   L-Aspartate + GTP + IMP => N6-(1,2-Dicarboxyethyl)-AMP + GDP + 2 H+ + Phosphate  (cytosol)
   Genes: WP_033515220.1

2. Adenylsuccinate lyase, EC 4.3.2.2
   N6-(1,2-Dicarboxyethyl)-AMP <=> AMP + Fumarate  (cytosol)
   Genes: WP_033517810.1

3. Adenylosuccinate lyase, EC 4.3.2.2
   (S)-2-[5-Amino-1-(5-phospho-D-ribosyl)imidazole-4-carboxamido]succinate <=> 5-Amino-1-(5-Phospho-D-ribosyl)imidazole-4-carboxamide + Fumarate  (cytosol)
   Genes: WP_033517810.1

4. Phosphoribosylaminoimidazolecarboxamide formyltransferase, EC 2.1.2.3
   10-Formyltetrahydrofolate + 5-Amino-1-(5-Phospho-D-ribosyl)imidazole-4-carboxamide <=> 5-Formamido-1-(5-phospho-D-ribosyl)imidazole-4-carboxamide + 5,6,7,8-Tetrahydrofolate  (cytosol)
   Genes: WP_033515931.1

5. IMP cyclohydrolase, EC 3.5.4.10
   H2O + IMP <=> 5-Formamido-1-(5-phospho-D-ribosyl)imidazole-4-carboxamide  (cytosol)
   Genes: WP_033515931.1

6. Phosphoribosylaminoimidazole carboxylase (mutase rxn), EC 5.4.99.18
   5-amino-1-(5-phospho-D-ribosyl)imidazole-4-carboxylate <=> 5-phosphoribosyl-5-carboxyaminoimidazole  (cytosol)
   Genes: WP_033516331.1

7. Aspartate carbamoyltransferase, EC 2.1.3.2
   L-Aspartate + Carbamoyl phosphate => N-Carbamoyl-L-aspartate + H+ + Phosphate  (cytosol)
   Genes: WP_033517573.1 and WP_051920657.1

8. Dihydroorotase, EC 3.5.2.3
   (S)-Dihydroorotate + H2O <=> N-Carbamoyl-L-aspartate + H+  (cytosol)
   Genes: WP_033517574.1

9. CTP synthase (glutamine), EC 6.3.4.2
   ATP + L-Glutamine + H2O + UTP => ADP + CTP + L-Glutamate + 2 H+ + Phosphate  (cytosol)
   Genes: WP_033517100.1

10. Dihydoorotic acid dehydrogenase (quinone8)
   (S)-Dihydroorotate + Ubiquinone-8 => Orotate + Ubiquinol-8  (cytosol)
   Genes: WP_033516698.1

11. Orotate phosphoribosyltransferase, EC 2.4.2.10
   Orotidine 5'-phosphate + Diphosphate <=> Orotate + 5-Phospho-alpha-D-ribose 1-diphosphate  (cytosol)
   Genes: WP_033517580.1

12. Glutamine phosphoribosyldiphosphate amidotransferase, EC 2.4.2.14
   L-Glutamine + H2O + 5-Phospho-alpha-D-ribose 1-diphosphate => L-Glutamate + Diphosphate + 5-Phospho-beta-D-ribosylamine  (cytosol)
   Genes: WP_033514763.1 or WP_033516474.1

13. Phosphoribosylglycinamide synthase, EC 6.3.4.13
   ATP + Glycine + 5-Phospho-beta-D-ribosylamine <=> ADP + N1-(5-Phospho-D-ribosyl)glycinamide + H+ + Phosphate  (cytosol)
   Genes: WP_033516471.1

14. GAR transformylase-T, EC 2.1.2.-
   ATP + Formate + N1-(5-Phospho-D-ribosyl)glycinamide => ADP + N2-Formyl-N1-(5-phospho-D-ribosyl)glycinamide + H+ + Phosphate  (cytosol)
   Genes: WP_033515833.1

15. Phosphoribosylformylglycinamidine synthase, EC 6.3.5.3
   ATP + N2-Formyl-N1-(5-phospho-D-ribosyl)glycinamide + L-Glutamine + H2O => ADP + 2-(Formamido)-N1-(5-phospho-D-ribosyl)acetamidine + L-Glutamate + H+ + Phosphate  (cytosol)
   Genes: WP_033515829.1

16. Phosphoribosylaminoimidazole synthase, EC 6.3.3.1
   ATP + 2-(Formamido)-N1-(5-phospho-D-ribosyl)acetamidine => ADP + 5-amino-1-(5-phospho-D-ribosyl)imidazole + 2 H+ + Phosphate  (cytosol)
   Genes: WP_033516473.1

17. Phosphoribosylaminoimidazole carboxylase, EC 6.3.4.18
   5-amino-1-(5-phospho-D-ribosyl)imidazole + ATP + Bicarbonate => 5-phosphoribosyl-5-carboxyaminoimidazole + ADP + H+ + Phosphate  (cytosol)

18. Dihydroorotic acid (menaquinone-8)
   (S)-Dihydroorotate + Menaquinone 8 => Menaquinol 8 + Orotate  (cytosol)
   Genes: WP_033516698.1 or (WP_033517576.1 and WP_033517578.1)

19. Dihydoorotic acid dehydrogenase  irreversible, EC 1.3.99.11
   (S)-Dihydroorotate + O2 => Hydrogen peroxide + Orotate  (cytosol)
   Genes: WP_033516698.1 or (WP_033517576.1 and WP_033517578.1)

20. IMP dehydrogenase, EC 1.1.1.205
   H2O + IMP + NAD+ => H+ + NADH + Xanthosine 5'-phosphate  (cytosol)
   Genes: WP_033517899.1

21. GMP synthase, EC 6.3.5.2
   ATP + Ammonium + Xanthosine 5'-phosphate => AMP + GMP + 2 H+ + Diphosphate  (cytosol)
   Genes: WP_033518426.1

22. GMP synthase, EC 6.3.5.2
   ATP + L-Glutamine + H2O + Xanthosine 5'-phosphate => AMP + L-Glutamate + GMP + 2 H+ + Diphosphate  (cytosol)
   Genes: WP_033516399.1 or WP_033518426.1

23. Orotidine-5'-phosphate decarboxylase, EC 4.1.1.23
   H+ + Orotidine 5'-phosphate => CO2 + UMP  (cytosol)
   Genes: WP_033515853.1 or WP_033517575.1

24. Phosphoribosylaminoimidazolesuccinocarboxamide synthase, EC 6.3.2.6
   5-amino-1-(5-phospho-D-ribosyl)imidazole-4-carboxylate + L-Aspartate + ATP => (S)-2-[5-Amino-1-(5-phospho-D-ribosyl)imidazole-4-carboxamido]succinate + ADP + H+ + Phosphate  (cytosol)
   Genes: WP_033515831.1

Subsystem: Purine and Pyrimidine Biosynthesis